A KEGG organism pathway
Organism: Eggerthella sp. YY7918 (Prokaryotes > Bacteria > Actinomycetota > Eggerthella)
Derived from the reference map by orthology, which does not show that the pathway is active here.

Reactions
L-Glutamate => L-Glutamyl 5-phosphate. ATP + L-Glutamate <=> ADP + L-Glutamyl 5-phosphate (R00239, EC 2.7.2.11). Catalysed by glutamate 5-kinase: FolA (EGYY_19890).
L-Glutamyl 5-phosphate => L-Glutamate 5-semialdehyde. L-Glutamate 5-semialdehyde + Orthophosphate + NADP+ <=> L-Glutamyl 5-phosphate + NADPH + H+ (R03313, EC 1.2.1.41). Catalysed by glutamate-5-semialdehyde dehydrogenase: EGYY_19880.

This pathway is Carbapenem biosynthesis - Eggerthella sp. YY7918.
KEGG pathway eyy00332
Class: Metabolism > Biosynthesis of other secondary metabolites

Carbapenems are broad-spectrum beta-lactam antibiotics, which are often considered as the antibiotics of last resort. A naturally occurring carbapenem, thienamycin, was first discovered in Streptomyces cattleya. This diagram shows how a simple carbapenem, carbapenem-3-carboxylate, is synthesized from malonyl-CoA and pyrroline-5-carboxylate. For structurally complex carbapenems, such as thienamycin, olivanic acid, epi-thienamycin and carbapenems of the OA-6129 group, uncertainty remains about the mechanism and timing for the inversion of the C-5 carbapenam bridgehead, the desaturation of the C-2/C-3 bond and the attachment of the C-2 and C-6 side chains.
